Organism: Corticibacter populi. Proteins placed by automatic annotation (unreviewed entries).

Sub-pathway: glutaryl-CoA from L-lysine
Step 6 of 6: dihydrolipoyllysine-residue succinyltransferase (EC 2.3.1.61). Genes: odhB (D8I35_08565, A0A3M6QUK5)
  N(6)-[(R)-dihydrolipoyl]-L-lysyl-[protein] + succinyl-CoA = N(6)-[(R)-S(8)-succinyldihydrolipoyl]-L-lysyl-[protein] + CoA [RHEA:15213]

Pathway: L-lysine degradation via saccharopine pathway (amino-acid degradation) in Corticibacter populi.
